A KEGG organism pathway
Organism: Hymenobacter sedentarius (Prokaryotes > Bacteria > Bacteroidota > Hymenobacter)
The steps and any description are KEGG's general ones. This genome's genes are matched to them by orthology.

[Reaction sequence 1 (genes listed for only part of it)]
1. Malonyl-[acyl-carrier protein] => Malonyl-[acp] methyl ester. Reaction R09543. No gene is listed for this step.
2. Malonyl-[acp] methyl ester => 3-Ketoglutaryl-[acp] methyl ester. Malonyl-[acp] methyl ester + Malonyl-[acyl-carrier protein] <=> 3-Ketoglutaryl-[acp] methyl ester + CO2 + Acyl-carrier protein (R10115, EC 2.3.1.179). Catalysed by 3-oxoacyl-[acyl-carrier-protein] synthase II: AUC43_00190.
3. 3-Ketoglutaryl-[acp] methyl ester => 3-Hydroxyglutaryl-[acp] methyl ester. 3-Ketoglutaryl-[acp] methyl ester + NADPH + H+ <=> 3-Hydroxyglutaryl-[acp] methyl ester + NADP+ (R10116, EC 1.1.1.100). Catalysed by 3-oxoacyl-[acyl-carrier protein] reductase: AUC43_04925, AUC43_06920, AUC43_15780, AUC43_16510.
4. 3-Hydroxyglutaryl-[acp] methyl ester => Enoylglutaryl-[acp] methyl ester. Reaction R10117. No gene is listed for this step.
5. Enoylglutaryl-[acp] methyl ester => Glutaryl-[acp] methyl ester. Enoylglutaryl-[acp] methyl ester + NADPH + H+ <=> Glutaryl-[acp] methyl ester + NADP+ (R10118, EC 1.3.1.10). Catalysed by enoyl-[acyl-carrier protein] reductase I: AUC43_19465.
6. Glutaryl-[acp] methyl ester => 3-Ketopimeloyl-[acp] methyl ester. Glutaryl-[acp] methyl ester + Malonyl-[acyl-carrier protein] <=> 3-Ketopimeloyl-[acp] methyl ester + CO2 + Acyl-carrier protein (R10119, EC 2.3.1.179). Catalysed by 3-oxoacyl-[acyl-carrier-protein] synthase II: AUC43_00190.
7. 3-Ketopimeloyl-[acp] methyl ester => 3-Hydroxypimeloyl-[acp] methyl ester. 3-Ketopimeloyl-[acp] methyl ester + NADPH + H+ <=> 3-Hydroxypimeloyl-[acp] methyl ester + NADP+ (R10120, EC 1.1.1.100). Catalysed by 3-oxoacyl-[acyl-carrier protein] reductase: AUC43_04925, AUC43_06920, AUC43_15780, AUC43_16510.
8. 3-Hydroxypimeloyl-[acp] methyl ester => Enoylpimeloyl-[acp] methyl ester. Reaction R10121. No gene is listed for this step.
9. Enoylpimeloyl-[acp] methyl ester => Pimeloyl-[acyl-carrier protein] methyl ester. Enoylpimeloyl-[acp] methyl ester + NADPH + H+ <=> Pimeloyl-[acyl-carrier protein] methyl ester + NADP+ (R10122, EC 1.3.1.10). Catalysed by enoyl-[acyl-carrier protein] reductase I: AUC43_19465.
10. Pimeloyl-[acyl-carrier protein] methyl ester => Pimeloyl-[acyl-carrier protein]. Reaction R09725. No gene is listed for this step.

[Further reactions]
* Biotin => Biotinyl-5'-AMP. ATP + Biotin <=> Diphosphate + Biotinyl-5'-AMP (R01074, EC 6.3.4.15). Catalysed by BirA family transcriptional regulator, biotin operon repressor / biotin---[acetyl-CoA-carboxylase] ligase: AUC43_02885.
* Biotinyl-5'-AMP => Holo-[carboxylase]. Biotinyl-5'-AMP + Apo-[carboxylase] <=> AMP + Holo-[carboxylase] (R05145, EC 6.3.4.15). Catalysed by BirA family transcriptional regulator, biotin operon repressor / biotin---[acetyl-CoA-carboxylase] ligase: AUC43_02885.

Name of this pathway: Biotin metabolism - Hymenobacter sedentarius
KEGG pathway hyg00780
Class: Metabolism > Metabolism of cofactors and vitamins
